Mannose type O-glycan biosynthesis - Coccidioides immitis
KEGG pathway cim00515
Organism: Coccidioides immitis (Eukaryotes > Fungi > Ascomycetes > Eurotiomycetes)
Genes are placed on KEGG's reference pathway by orthology. The organism may not use every step.
Class: Metabolism > Glycan biosynthesis and metabolism

Reactions
Dolichyl phosphate D-mannose + [Protein]-L-serine => (Man)1 (Ser/Thr)1. Dolichyl phosphate D-mannose + [Protein]-L-serine <=> Dolichyl phosphate + G13027 (R07620, EC 2.4.1.109). Catalysed by dolichyl-phosphate-mannose-protein mannosyltransferase: CIMG_00438, CIMG_02550, CIMG_02201.
